Cholesterol metabolism in Gabonibacter massiliensis DSM 101039
Subsystem of AGORA2 Gabonibacter massiliensis DSM 101039, a genome-scale metabolic model of Gabonibacter massiliensis DSM 101039, version 2.01. It holds 4 reactions and 2 genes.
Reactions are grouped by the subsystem they have in other AGORA2 strains.

reaction | equation | compartment | EC | gene rule | PMID
DMATT: Dimethylallyltranstransferase | Dimethylallyl diphosphate + Isopentenyl diphosphate -> Geranyl diphosphate + Diphosphate | cytoplasm | 2.5.1.1 | - | -
GRTT: Geranyltranstransferase | Geranyl diphosphate + Isopentenyl diphosphate -> Farnesyl diphosphate + Diphosphate | cytoplasm | 2.5.1.10 | - | -
FRTT: Farnesyltranstransferase | Farnesyl diphosphate + Isopentenyl diphosphate -> 2-trans,6-trans,10-trans-geranylgeranyl diphosphate(3-) + Diphosphate | cytoplasm | 2.5.1.29 | BN3283_RS12880 | -
FT: Farnesyltranstransferase (Trans, Trans, Cis-Geranylgeranyl Diphosphate-Generating) | Farnesyl diphosphate + Isopentenyl diphosphate -> Diphosphate + trans,trans,cis-Geranylgeranyl diphosphate | cytoplasm | 2.5.1.- | BN3283_RS08270 | -

Genes: BN3283_RS12880, BN3283_RS08270